TRNA-queuosine biosynthesis in Granulicella rosea

Class: tRNA modification. Proteins placed by automatic annotation (unreviewed entries).

Member: preQ1 synthase (EC 1.7.1.13). Genes: queF (SAMN05421770_102371, A0A239HEK3)
  7-aminomethyl-7-carbaguanine + 2 NADP(+) = 7-cyano-7-carbaguanine + 2 NADPH + 3 H(+) [RHEA:13409]
Member: tRNA-guanosine(34) preQ1 transglycosylase (EC 2.4.2.29). Genes: tgt (SAMN05421770_101373, A0A239DCI6)
  7-aminomethyl-7-carbaguanine + guanosine(34) in tRNA = 7-aminomethyl-7-carbaguanosine(34) in tRNA + guanine [RHEA:24104]
Member: S-adenosylmethionine:tRNA ribosyltransferase-isomerase (EC 2.4.99.17). Genes: queA (SAMN05421770_106133, A0A239L5D7)
  7-aminomethyl-7-carbaguanosine(34) in tRNA + S-adenosyl-L-methionine = epoxyqueuosine(34) in tRNA + adenine + L-methionine + 2 H(+) [RHEA:32155]
